# Taurine and hypotaurine metabolism - Bilophila wadsworthia
KEGG pathway bws00430
Organism: Bilophila wadsworthia (Prokaryotes > Bacteria > Thermodesulfobacteriota > Bilophila)
Genes are placed on KEGG's reference pathway by orthology. The organism may not use every step.
Only part of this genome's gene assignments is listed here.
Class: Metabolism > Metabolism of other amino acids

Reactions
Acetyl phosphate <=> Acetate. ATP + Acetate <=> ADP + Acetyl phosphate (R00315, EC 2.7.2.1). Catalysed by acetate kinase: WCP94_003572.
Sulfoacetaldehyde => 2-Hydroxyethanesulfonate. 2-Hydroxyethanesulfonate + NAD+ <=> Sulfoacetaldehyde + NADH + H+ (R13009, EC 1.1.1.433). Catalysed by sulfoacetaldehyde reductase (NADH): WCP94_000947.

Modules complete in this genome
Phosphate acetyltransferase-acetate kinase pathway, acetyl-CoA => acetate (M00579)
